TCA cycle in Granulicella tundricola MP5ACTX9

Genome GCF_000178975.2 (Acidobacteriota); 13 of 16 orthologous groups present.

- GltA, Citrate synthase (COG0372; EC 2.3.3.16): ACIX9_RS05130 (WP_013579411.1, 377 aa), ACIX9_RS10915 (WP_013580547.1, 385 aa)
  oxaloacetate + acetyl-CoA + H2O = citrate + CoA + H(+)
- AcnA, Aconitase A (COG1048; EC 4.2.1.3): ACIX9_RS17250 (WP_013581776.1, 966 aa)
  citrate = D-threo-isocitrate
- LeuB, Isocitrate dehydrogenase (COG0473; EC 1.1.1.42): ACIX9_RS13745 (WP_013581095.1, 369 aa), ACIX9_RS14895 (WP_013581322.1, 339 aa)
  D-threo-isocitrate + NADP(+) = 2-oxoglutarate + CO2 + NADPH
- SucA, 2-oxoglutarate dehydrogenase complex, dehydrogenase (E1) component (COG0567; EC 1.2.4.2): ACIX9_RS13895 (WP_013581123.1, 840 aa)
  N(6)-[(R)-lipoyl]-L-lysyl-[protein] + 2-oxoglutarate + H(+) = N(6)-[(R)-S(8)-succinyldihydrolipoyl]-L-lysyl-[protein] + CO2
- SucD, Succinyl-CoA synthetase, alpha subunit (COG0074; EC 6.2.1.5): ACIX9_RS16085 (WP_013581550.1, 291 aa)
  succinate + ATP + CoA = succinyl-CoA + ADP + phosphate
- SucC, Succinyl-CoA synthetase, beta subunit (COG0045; EC 6.2.1.5): ACIX9_RS16095 (WP_013581552.1, 389 aa)
  succinate + ATP + CoA = succinyl-CoA + ADP + phosphate
- SdhA, Succinate dehydrogenase, flavoprotein subunit (COG1053; EC 1.3.5.1): ACIX9_RS06930 (WP_013579769.1, 589 aa)
  a quinone + succinate = fumarate + a quinol
- SdhB/FrdB, Succinate dehydrogenase, Fe-S protein subunit (COG0479; EC 1.3.5.1): ACIX9_RS06925 (WP_013579767.1, 251 aa)
  a quinone + succinate = fumarate + a quinol
- TtdA, Fumarate hydratase class I, N-terminal domain (COG1951; EC 4.2.1.2): ACIX9_RS15125 (WP_013581365.1, 516 aa)
  (S)-malate = fumarate + H2O
- FumA, Fumarate hydratase class I, C-terminal domain (COG1838; EC 4.2.1.2): ACIX9_RS15125 (WP_013581365.1, 516 aa)
  (S)-malate = fumarate + H2O
- FumC, Fumarase hydratase, class II (COG0114; EC 4.2.1.2): ACIX9_RS15605 (WP_013581458.1, 490 aa)
  (S)-malate = fumarate + H2O
- Mdh, Malate dehydrogenase (COG0039; EC 1.1.1.37): ACIX9_RS06880 (WP_013579757.1, 309 aa), ACIX9_RS15550 (WP_013581449.1, 359 aa)
  (S)-malate + NAD(+) = oxaloacetate + NADH + H(+)
- AllD, Malate dehydrogenase (COG2055; EC 1.1.1.37): ACIX9_RS08765 (WP_013580119.1, 335 aa)
  (S)-malate + NAD(+) = oxaloacetate + NADH + H(+)
Not found in this genome: AcnB (COG1049), Icd (COG0538), IcdM (COG2838)
